Target: A6JIJ3
Organism: Rattus norvegicus (translated from human by orthology)
Evidence: text mining, prediction, high-throughput screens or automatic expansion of pathway diagrams; not curated as such by hand
Identifier: A6JIJ3

Text-mined or predicted regulation:
Transcription factors without a cited paper, each regulates transcription of A6JIJ3: A0A8I5ZMQ8, Egr1, Ets1 [PAZAR, DoRothEA confidence D]; E2f4 [ARACNe-GTEx, PAZAR, DoRothEA confidence D]; Hnf4a [JASPAR, PAZAR, DoRothEA confidence C]; Sp2 [ReMap, DoRothEA confidence D]